Pathway: Purine metabolism - Ruoffia tabacinasalis
KEGG pathway rtf00230
Organism: Ruoffia tabacinasalis (Prokaryotes > Bacteria > Bacilli > Ruoffia)
Genes are placed on KEGG's reference pathway by orthology. The organism may not use every step.
Only part of this genome's gene assignments is listed here.
Class: Metabolism > Nucleotide metabolism

De novo purine biosynthesis, PRPP + glutamine => IMP (module M00048, complete in this genome):
Step 1: 5-Phospho-alpha-D-ribose 1-diphosphate + L-Glutamine => 5-Phosphoribosylamine. 5-Phosphoribosylamine + Diphosphate + L-Glutamate <=> L-Glutamine + 5-Phospho-alpha-D-ribose 1-diphosphate + H2O (R01072, EC 2.4.2.14). Catalysed by amidophosphoribosyltransferase: purF (VQP54_01230).
Step 2: 5-Phosphoribosylamine => 5'-Phosphoribosylglycinamide. ATP + 5-Phosphoribosylamine + Glycine <=> ADP + Orthophosphate + 5'-Phosphoribosylglycinamide (R04144, EC 6.3.4.13). Catalysed by phosphoribosylamine---glycine ligase: purD (VQP54_01250).
Step 3: 5'-Phosphoribosylglycinamide => 5'-Phosphoribosyl-N-formylglycinamide. 10-Formyltetrahydrofolate + 5'-Phosphoribosylglycinamide <=> Tetrahydrofolate + 5'-Phosphoribosyl-N-formylglycinamide (R04325, EC 2.1.2.2). Catalysed by phosphoribosylglycinamide formyltransferase 1: purN (VQP54_01240).
Step 4: 5'-Phosphoribosyl-N-formylglycinamide => 2-(Formamido)-N1-(5'-phosphoribosyl)acetamidine. ATP + 5'-Phosphoribosyl-N-formylglycinamide + L-Glutamine + H2O <=> ADP + Orthophosphate + 2-(Formamido)-N1-(5'-phosphoribosyl)acetamidine + L-Glutamate (R04463, EC 6.3.5.3). Catalysed by phosphoribosylformylglycinamidine synthase: VQP54_01275.
Step 5: 2-(Formamido)-N1-(5'-phosphoribosyl)acetamidine => Aminoimidazole ribotide. ATP + 2-(Formamido)-N1-(5'-phosphoribosyl)acetamidine <=> ADP + Orthophosphate + Aminoimidazole ribotide (R04208, EC 6.3.3.1). Catalysed by phosphoribosylformylglycinamidine cyclo-ligase: purM (VQP54_01235).
Step 6: Aminoimidazole ribotide => 5-Carboxyamino-1-(5-phospho-D-ribosyl)imidazole. Reaction R07404.
Step 7: 5-Carboxyamino-1-(5-phospho-D-ribosyl)imidazole <=> 1-(5-Phospho-D-ribosyl)-5-amino-4-imidazolecarboxylate (R07405, EC 5.4.99.18). Catalysed by 5-(carboxyamino)imidazole ribonucleotide mutase: purE (VQP54_01255).
Step 8: 1-(5-Phospho-D-ribosyl)-5-amino-4-imidazolecarboxylate <=> 1-(5'-Phosphoribosyl)-5-amino-4-(N-succinocarboxamide)-imidazole. Reaction R04591.
Step 9: 1-(5'-Phosphoribosyl)-5-amino-4-(N-succinocarboxamide)-imidazole <=> 1-(5'-Phosphoribosyl)-5-amino-4-imidazolecarboxamide. 1-(5'-Phosphoribosyl)-5-amino-4-(N-succinocarboxamide)-imidazole <=> Fumarate + 1-(5'-Phosphoribosyl)-5-amino-4-imidazolecarboxamide (R04559, EC 4.3.2.2). Catalysed by adenylosuccinate lyase: purB (VQP54_01670).
Step 10: 1-(5'-Phosphoribosyl)-5-amino-4-imidazolecarboxamide => 1-(5'-Phosphoribosyl)-5-formamido-4-imidazolecarboxamide. 10-Formyltetrahydrofolate + 1-(5'-Phosphoribosyl)-5-amino-4-imidazolecarboxamide <=> Tetrahydrofolate + 1-(5'-Phosphoribosyl)-5-formamido-4-imidazolecarboxamide (R04560, EC 2.1.2.3). Catalysed by phosphoribosylaminoimidazolecarboxamide formyltransferase / IMP cyclohydrolase: purH (VQP54_01245).
Step 11: 1-(5'-Phosphoribosyl)-5-formamido-4-imidazolecarboxamide <=> IMP. IMP + H2O <=> 1-(5'-Phosphoribosyl)-5-formamido-4-imidazolecarboxamide (R01127, EC 3.5.4.10). Catalysed by phosphoribosylaminoimidazolecarboxamide formyltransferase / IMP cyclohydrolase: purH.

Guanine ribonucleotide biosynthesis, IMP => GDP,GTP (module M00050, complete in this genome):
Step 1: IMP => Xanthosine 5'-phosphate. IMP + NAD+ + H2O <=> Xanthosine 5'-phosphate + NADH + H+ (R01130, EC 1.1.1.205). Catalysed by IMP dehydrogenase: guaB (VQP54_07045).
Step 2: Xanthosine 5'-phosphate => GMP. ATP + Xanthosine 5'-phosphate + Ammonia <=> AMP + Diphosphate + GMP (R01230, EC 6.3.5.2). Catalysed by GMP synthase (glutamine-hydrolysing): guaA (VQP54_04225). Alternatively: ATP + Xanthosine 5'-phosphate + L-Glutamine + H2O <=> AMP + Diphosphate + GMP + L-Glutamate (R01231, EC 6.3.5.2). Catalysed by GMP synthase (glutamine-hydrolysing): guaA.
Step 3: GMP <=> GDP. ATP + GMP <=> ADP + GDP (R00332, EC 2.7.4.8). Catalysed by guanylate kinase: gmk (VQP54_02160).
Step 4: GDP <=> GTP. ATP + GDP <=> ADP + GTP (R00330, EC 2.7.4.6). Catalysed by nucleoside-diphosphate kinase: ndk (VQP54_08165), ndk (VQP54_10760).

Adenine ribonucleotide biosynthesis, IMP => ADP,ATP (module M00049, complete in this genome):
Step 1: IMP => N6-(1,2-Dicarboxyethyl)-AMP. Reaction R01135.
Step 2: N6-(1,2-Dicarboxyethyl)-AMP => AMP. N6-(1,2-Dicarboxyethyl)-AMP <=> Fumarate + AMP (R01083, EC 4.3.2.2). Catalysed by adenylosuccinate lyase: purB.
Step 3: AMP <=> ADP. Reaction R00127 or R00333.
Step 4: ADP <=> ATP. ATP + NDP <=> ADP + Nucleoside triphosphate (R00331, EC 2.7.4.6). Catalysed by nucleoside-diphosphate kinase: ndk.

Deoxyribonucleotide biosynthesis, ADP/GDP/CDP/UDP => dATP/dGTP/dCTP/dUTP (module M00053, partly present):
Step 1: ADP => dADP. dADP + Thioredoxin disulfide + H2O <=> Thioredoxin + ADP (R02017, EC 1.17.4.1). Catalysed by ribonucleoside-diphosphate reductase beta chain: nrdF (VQP54_04350).
Step 2: dADP <=> dATP. ATP + dADP <=> ADP + dATP (R01137, EC 2.7.4.6). Catalysed by nucleoside-diphosphate kinase: ndk.
Step 3: New starting compound: GDP => dGDP. dGDP + Thioredoxin disulfide + H2O <=> GDP + Thioredoxin (R02019, EC 1.17.4.1). Catalysed by ribonucleoside-diphosphate reductase beta chain: nrdF.
Step 4: dGDP <=> dGTP. ATP + dGDP <=> ADP + dGTP (R01857, EC 2.7.4.6). Catalysed by nucleoside-diphosphate kinase: ndk.
Step 5: New starting compound: CDP => dCDP. dCDP + Thioredoxin disulfide + H2O <=> Thioredoxin + CDP (R02024, EC 1.17.4.1). Catalysed by ribonucleoside-diphosphate reductase beta chain: nrdF.
Step 6: dCDP => dCTP. ATP + dCDP <=> ADP + dCTP (R02326, EC 2.7.4.6). Catalysed by nucleoside-diphosphate kinase: ndk.
Step 7: New starting compound: UDP => dUDP. dUDP + Thioredoxin disulfide + H2O <=> Thioredoxin + UDP (R02018, EC 1.17.4.1). Catalysed by ribonucleoside-diphosphate reductase beta chain: nrdF.
Step 8: dUDP => dUTP. ATP + dUDP <=> ADP + dUTP (R02331, EC 2.7.4.6). Catalysed by nucleoside-diphosphate kinase: ndk.

Further reactions:
  Inosine <=> Hypoxanthine. Inosine + Orthophosphate <=> Hypoxanthine + alpha-D-Ribose 1-phosphate (R01863, EC 2.4.2.1). Catalysed by purine-nucleoside phosphorylase: deoD (VQP54_01640).
  Guanosine <=> Guanine. Guanosine + Orthophosphate <=> Guanine + alpha-D-Ribose 1-phosphate (R02147, EC 2.4.2.1). Catalysed by purine-nucleoside phosphorylase: deoD.
  1-(5'-Phosphoribosyl)-5-amino-4-imidazolecarboxamide <=> 5-Amino-4-imidazolecarboxyamide. 1-(5'-Phosphoribosyl)-5-amino-4-imidazolecarboxamide + Diphosphate <=> 5-Amino-4-imidazolecarboxyamide + 5-Phospho-alpha-D-ribose 1-diphosphate (R04378, EC 2.4.2.7). Catalysed by adenine phosphoribosyltransferase: VQP54_09980.
  Adenine => Hypoxanthine. Adenine + H2O <=> Hypoxanthine + Ammonia (R01244, EC 3.5.4.2). Catalysed by adenine deaminase: ade (VQP54_07525).
  Hypoxanthine => IMP. IMP + Diphosphate <=> Hypoxanthine + 5-Phospho-alpha-D-ribose 1-diphosphate (R01132, EC 2.4.2.8). Catalysed by hypoxanthine phosphoribosyltransferase: hpt (VQP54_04830).
  Adenine <=> Deoxyadenosine. Deoxyadenosine + Orthophosphate <=> Adenine + 2-Deoxy-D-ribose 1-phosphate (R02557, EC 2.4.2.1). Catalysed by purine-nucleoside phosphorylase: deoD.
  Deoxyinosine <=> Hypoxanthine. Deoxyinosine + Orthophosphate <=> Hypoxanthine + 2-Deoxy-D-ribose 1-phosphate (R02748, EC 2.4.2.1). Catalysed by purine-nucleoside phosphorylase: deoD.
  AMP <=> Adenine. AMP + Diphosphate <=> Adenine + 5-Phospho-alpha-D-ribose 1-diphosphate (R00190, EC 2.4.2.7). Catalysed by adenine phosphoribosyltransferase: VQP54_09980.
  Adenosine <=> Adenine. Adenosine + Orthophosphate <=> Adenine + alpha-D-Ribose 1-phosphate (R01561, EC 2.4.2.1). Catalysed by purine-nucleoside phosphorylase: deoD.
  Xanthine => Xanthosine 5'-phosphate. Xanthosine 5'-phosphate + Diphosphate <=> Xanthine + 5-Phospho-alpha-D-ribose 1-diphosphate (R02142, EC 2.4.2.8). Catalysed by hypoxanthine phosphoribosyltransferase: hpt.
  Xanthosine <=> Xanthine. Xanthosine + Orthophosphate <=> Xanthine + alpha-D-Ribose 1-phosphate (R02297, EC 2.4.2.1). Catalysed by purine-nucleoside phosphorylase: deoD.
  ATP => dATP. ATP + Formate <=> dATP + CO2 + H2O (R11634, EC 1.1.98.6). Catalysed by ribonucleoside-triphosphate reductase (formate): nrdD (VQP54_03245).
  GMP => IMP. IMP + Ammonia + NADP+ <=> GMP + NADPH + H+ (R01134, EC 1.7.1.7). Catalysed by GMP reductase: guaC (VQP54_04415).
  Guanine => GMP. GMP + Diphosphate <=> Guanine + 5-Phospho-alpha-D-ribose 1-diphosphate (R01229, EC 2.4.2.8). Catalysed by hypoxanthine phosphoribosyltransferase: hpt.
  dGMP <=> dGDP. ATP + dGMP <=> ADP + dGDP (R02090, EC 2.7.4.8). Catalysed by guanylate kinase: gmk.
  N6-Succino-2-amino-2'-deoxyadenylate => dZMP. N6-Succino-2-amino-2'-deoxyadenylate <=> dZMP + Fumarate (R12851, EC 4.3.2.2). Catalysed by adenylosuccinate lyase: purB.
  dZMP => dZDP. dZMP + ATP <=> dZDP + ADP (R12852, EC 2.7.4.8). Catalysed by guanylate kinase: gmk.
  dZDP => dZTP. dZDP + ATP <=> dZTP + ADP (R12853, EC 2.7.4.6). Catalysed by nucleoside-diphosphate kinase: ndk.
  Deoxyguanosine <=> Guanine. Deoxyguanosine + Orthophosphate <=> Guanine + 2-Deoxy-D-ribose 1-phosphate (R01969, EC 2.4.2.1). Catalysed by purine-nucleoside phosphorylase: deoD.
  GTP => Guanosine 3'-diphosphate 5'-triphosphate. ATP + GTP <=> AMP + Guanosine 3'-diphosphate 5'-triphosphate (R00429, EC 2.7.6.5). Catalysed by GTP pyrophosphokinase: VQP54_11245.
  GTP => dGTP. GTP + Formate <=> dGTP + CO2 + H2O (R11633, EC 1.1.98.6). Catalysed by ribonucleoside-triphosphate reductase (formate): nrdD.
  IDP <=> ITP. ATP + IDP <=> ADP + ITP (R00722, EC 2.7.4.6). Catalysed by nucleoside-diphosphate kinase: ndk.
  alpha-D-Ribose 1-phosphate <=> D-Ribose 5-phosphate (R01057, EC 5.4.2.7). Catalysed by phosphopentomutase: deoB (VQP54_00760).
  dIDP <=> dITP. ATP + dIDP <=> ADP + dITP (R03530, EC 2.7.4.6). Catalysed by nucleoside-diphosphate kinase: ndk.

Modules complete in this genome:
  De novo purine biosynthesis, PRPP + glutamine => IMP (M00048)
  Adenine ribonucleotide biosynthesis, IMP => ADP,ATP (M00049)
  Guanine ribonucleotide biosynthesis, IMP => GDP,GTP (M00050)
